Organism: Homo sapiens

Predicted complexes listed under this subunit:
- [this subunit], TGFB3 [hu.MAP2]
- [this subunit], LTBP3 [hu.MAP3]
- [this subunit], TGFB3, TGFB2 [hu.MAP3]
- LY86, [this subunit], DTWD1, LTBP3 [hu.MAP3]
- [this subunit], TGFB3, TGFB2, LTBP3 [hu.MAP3]
- [this subunit], TGFB3, ITGB8, TGFB2, SIRAL2 [hu.MAP3]
- [this subunit], BMP3, WFIKKN2, WFIKKN1 [CFinder, Compleat]
- LY86, [this subunit], CFC1, DTWD1, ADAMTS14, ADAM19, LTBP3, LAMC3 [hu.MAP3]

Subunit: TGFB1